# Protein biosynthesis > organelle machinery > mitochondrial ribosome biogenesis > large ribosomal subunit proteome > component bL22m

Organism: Lotus japonicus
Source: MapMan bin assignment (MapMan store resource 543)

Genes assigned to this bin (1):
- lotjagi2g1v0076300

Identifier: 17.6.1.2.20
Parent bin: Protein biosynthesis > organelle machinery > mitochondrial ribosome biogenesis > large ribosomal subunit proteome
